Propanoate metabolism in Lachnospiraceae nov ERR1022274
Subsystem of AGORA2 Lachnospiraceae nov ERR1022274, a genome-scale metabolic model of Lachnospiraceae nov ERR1022274, version 2.01. It holds 3 reactions and 3 genes.
Reactions are grouped by the subsystem they have in other AGORA2 strains.

reaction | equation | compartment | EC | gene rule | PMID
2-Oxobutanoate formate lyase | 2-Oxobutanoate + CoA => Formate + Propanoyl-CoA | cytoplasm | 2.3.1.54 | ERR1022274.contigs.RAST.CDS.641 | -
Phosphate acetyltransferase | phosphate + Propanoyl-CoA => CoA + Propanoyl phosphate | cytoplasm | 2.3.1.8 | ERR1022274.contigs.RAST.CDS.2906 | -
Propionate kinase | ADP + Propanoyl phosphate <=> ATP + Propionate | cytoplasm | 2.7.2.1 | ERR1022274.contigs.RAST.CDS.2907 | -

Genes: ERR1022274.contigs.RAST.CDS.641, ERR1022274.contigs.RAST.CDS.2907, ERR1022274.contigs.RAST.CDS.2906